Pathway: Galactose metabolism - Sphingobium amiense
KEGG pathway sami00052
Organism: Sphingobium amiense (Prokaryotes > Bacteria > Alphaproteobacteria > Sphingobium)
Genes are placed on KEGG's reference pathway by orthology. The organism may not use every step.
Class: Metabolism > Carbohydrate metabolism

Galactose degradation, Leloir pathway, galactose => alpha-D-glucose-1P (module M00632, partly present):
Step 1: D-Galactose <=> alpha-D-Galactose (R10619, EC 5.1.3.3). Catalysed by aldose 1-epimerase: SAMIE_1000770, SAMIE_1003990.
Step 2: alpha-D-Galactose => alpha-D-Galactose 1-phosphate. Reaction R01092. No gene is listed for this step.
Step 3: alpha-D-Galactose 1-phosphate + UDP-glucose <=> UDP-alpha-D-galactose + D-Glucose 1-phosphate. Reaction R00955. No gene is listed for this step.
Step 4: UDP-alpha-D-galactose <=> UDP-glucose. UDP-glucose <=> UDP-alpha-D-galactose (R00291, EC 5.1.3.2). Catalysed by UDP-glucose 4-epimerase: SAMIE_1006310.

Further reactions:
2-Dehydro-3-deoxy-D-galactonate => 2-Dehydro-3-deoxy-6-phospho-D-galactonate. ATP + 2-Dehydro-3-deoxy-D-galactonate <=> ADP + 2-Dehydro-3-deoxy-6-phospho-D-galactonate (R03387, EC 2.7.1.58). Catalysed by 2-dehydro-3-deoxygalactonokinase: SAMIE_1002590.
2-Dehydro-3-deoxy-6-phospho-D-galactonate => D-Glyceraldehyde 3-phosphate. 2-Dehydro-3-deoxy-6-phospho-D-galactonate <=> Pyruvate + D-Glyceraldehyde 3-phosphate (R01064, EC 4.1.2.21). Catalysed by 2-dehydro-3-deoxyphosphogalactonate aldolase: SAMIE_1002580.
D-Tagatose 6-phosphate <=> D-Tagatose 1,6-bisphosphate. D-Tagatose 6-phosphate + ATP <=> D-Tagatose 1,6-bisphosphate + ADP (R03236, EC 2.7.1.11). Catalysed by 6-phosphofructokinase 2: SAMIE_1011210.
D-Tagatose 1,6-bisphosphate <=> Glycerone phosphate + D-Glyceraldehyde 3-phosphate (R01069, EC 4.1.2.40). Catalysed by D-tagatose-1,6-bisphosphate aldolase subunit GatZ/KbaZ: SAMIE_1002530.
D-Tagatose 6-phosphate <=> D-Tagatose 1,6-bisphosphate. CTP + D-Tagatose 6-phosphate <=> CDP + D-Tagatose 1,6-bisphosphate (R03237, EC 2.7.1.11). Catalysed by 6-phosphofructokinase 2: SAMIE_1011210.
D-Tagatose 6-phosphate <=> D-Tagatose 1,6-bisphosphate. UTP + D-Tagatose 6-phosphate <=> UDP + D-Tagatose 1,6-bisphosphate (R03238, EC 2.7.1.11). Catalysed by 6-phosphofructokinase 2: SAMIE_1011210.
D-Tagatose 6-phosphate <=> D-Tagatose 1,6-bisphosphate. ITP + D-Tagatose 6-phosphate <=> IDP + D-Tagatose 1,6-bisphosphate (R03239, EC 2.7.1.11). Catalysed by 6-phosphofructokinase 2: SAMIE_1011210.
D-Galactose => D-Galactono-1,4-lactone. D-Galactose + NAD+ <=> D-Galactono-1,4-lactone + NADH + H+ (R01094, EC 1.1.1.48). Catalysed by D-galactose 1-dehydrogenase: SAMIE_1002330.
D-Galactose => D-Galactono-1,4-lactone. D-Galactose + NADP+ <=> D-Galactono-1,4-lactone + NADPH + H+ (R01097, EC 1.1.1.48). Catalysed by D-galactose 1-dehydrogenase: SAMIE_1002330.
alpha-D-Glucose <=> alpha-D-Glucose 6-phosphate. ATP + alpha-D-Glucose <=> ADP + alpha-D-Glucose 6-phosphate (R01786, EC 2.7.1.2). Catalysed by glucokinase: SAMIE_1006230, SAMIE_1007740.
alpha-D-Galactosyl-(1->3)-1D-myo-inositol <=> D-Galactose + myo-Inositol. alpha-D-Galactosyl-(1->3)-1D-myo-inositol + H2O <=> myo-Inositol + D-Galactose (R01194, EC 3.2.1.22). Catalysed by alpha-galactosidase: SAMIE_1002470, SAMIE_1002550, SAMIE_1034070.
Raffinose => Sucrose. Raffinose + H2O <=> D-Galactose + Sucrose (R01103, EC 3.2.1.22). Catalysed by alpha-galactosidase: SAMIE_1002470, SAMIE_1002550, SAMIE_1034070.
Sucrose => D-Glucose + D-Fructose. Sucrose + H2O <=> D-Fructose + D-Glucose (R00801, EC 3.2.1.20). Catalysed by alpha-glucosidase: SAMIE_1029750, SAMIE_1029760.
Melibiose => D-Galactose + D-Glucose. Melibiose + H2O <=> D-Galactose + D-Glucose (R01101, EC 3.2.1.22). Catalysed by alpha-galactosidase: SAMIE_1002470, SAMIE_1002550, SAMIE_1034070.
Stachyose => D-Galactose + Raffinose. Stachyose + H2O <=> Raffinose + D-Galactose (R03634, EC 3.2.1.22). Catalysed by alpha-galactosidase: SAMIE_1002470, SAMIE_1002550, SAMIE_1034070.
D-Gal alpha 1->6D-Gal alpha 1->6D-Glucose => Melibiose + D-Galactose. D-Gal alpha 1->6D-Gal alpha 1->6D-Glucose + H2O <=> D-Galactose + Melibiose (R05549, EC 3.2.1.22). Catalysed by alpha-galactosidase: SAMIE_1002470, SAMIE_1002550, SAMIE_1034070.
D-Glucose 1-phosphate <=> UDP-glucose. UTP + D-Glucose 1-phosphate <=> Diphosphate + UDP-glucose (R00289, EC 2.7.7.9). Catalysed by UTP--glucose-1-phosphate uridylyltransferase: SAMIE_1027910.
D-Glucose 1-phosphate <=> alpha-D-Glucose 6-phosphate (R00959, EC 5.4.2.2). Catalysed by phosphoglucomutase: SAMIE_1006610.
3-beta-D-Galactosyl-sn-glycerol <=> Glycerol + D-Galactose. 3-beta-D-Galactosyl-sn-glycerol + H2O <=> D-Galactose + Glycerol (R01104, EC 3.2.1.22). Catalysed by alpha-galactosidase: SAMIE_1002470, SAMIE_1002550, SAMIE_1034070.
Epimelibiose <=> D-Mannose + D-Galactose. Epimelibiose + H2O <=> D-Mannose + D-Galactose (R01329, EC 3.2.1.22). Catalysed by alpha-galactosidase: SAMIE_1002470, SAMIE_1002550, SAMIE_1034070.
Melibiitol <=> D-Sorbitol + D-Galactose. Melibiitol + H2O <=> D-Sorbitol + D-Galactose (R02926, EC 3.2.1.22). Catalysed by alpha-galactosidase: SAMIE_1002470, SAMIE_1002550, SAMIE_1034070.
D-Galactosamine 6-phosphate => D-Tagatose 6-phosphate. D-Galactosamine 6-phosphate + H2O <=> D-Tagatose 6-phosphate + Ammonia (R08365, EC 3.5.99.-). Catalysed by D-galactosamine 6-phosphate deaminase/isomerase: SAMIE_1002520.
